Organism: Acer yangbiense. Proteins placed by automatic annotation (unreviewed entries).

Member: 3-hydroxyisobutyrate dehydrogenase (EC 1.1.1.31). Genes: EZV62_027445 (A0A5C7GTP8)
  3-hydroxy-2-methylpropanoate + NAD(+) = 2-methyl-3-oxopropanoate + NADH + H(+) [RHEA:17681]

Pathway: L-valine degradation (amino-acid degradation) in Acer yangbiense.
